A KEGG organism pathway
Organism: Fusarium poae (Eukaryotes > Fungi > Ascomycetes > Sordariomycetes)
Genes are placed on KEGG's reference pathway by orthology. The organism may not use every step.

Genes
MDR2 (FPOAC1_001994): multidrug-resistance transporte [K05657]
FPOAC1_000560: hypothetical protein [K05658; EC 7.6.2.2]
FPOAC1_002080: hypothetical protein [K05658; EC 7.6.2.2]
FPOAC1_004963: hypothetical protein [K05658; EC 7.6.2.2]
FPOAC1_005137: hypothetical protein [K05658; EC 7.6.2.2]
FPOAC1_005695: hypothetical protein [K05658; EC 7.6.2.2]
FPOAC1_006801: hypothetical protein [K05658; EC 7.6.2.2]
FPOAC1_008477: hypothetical protein [K05658; EC 7.6.2.2]
MDR1 (FPOAC1_010510): GTPase-activating protein [K05658; EC 7.6.2.2]
FPOAC1_010626: hypothetical protein [K05658; EC 7.6.2.2]
FPOAC1_011307: hypothetical protein [K05658; EC 7.6.2.2]
ATM1 (FPOAC1_009648): Iron-sulfur clusters transporter atm1, mitochondrial [K05662]
FPOAC1_007994: hypothetical protein [K05665; EC 7.6.2.3]
FPOAC1_001634: hypothetical protein [K15628; EC 7.6.2.4]
FPOAC1_008977: hypothetical protein [K15628; EC 7.6.2.4]
FPOAC1_001494: hypothetical protein [K05681]
FPOAC1_008013: hypothetical protein [K05681]
FPOAC1_003744: hypothetical protein [K08711]
FPOAC1_004374: hypothetical protein [K08711]
ZRA1_1 (FPOAC1_004380): ZEB2-regulated ABC transporter 1 [K08711]
FPOAC1_004970: hypothetical protein [K08711]
FPOAC1_005204: hypothetical protein [K08711]
FPOAC1_005229: hypothetical protein [K08711]
FPOAC1_006137: hypothetical protein [K08711]
FPOAC1_006304: hypothetical protein [K08711]
ZRA1_2 (FPOAC1_007052): ZEB2-regulated ABC transporter 1 [K08711]
FPOAC1_007435: hypothetical protein [K08711]
FPOAC1_010109: hypothetical protein [K08711]
FPOAC1_011172: hypothetical protein [K08711]
FPOAC1_012361: hypothetical protein [K08711]
FPOAC1_012923: uncharacterized protein [K08711]

Name of this pathway: ABC transporters - Fusarium poae
KEGG pathway fpoa02010
Class: Environmental Information Processing > Membrane transport
